23S rRNA modification in Desulfoluna limicola ASN36

Genome GCF_021654575.1 (Thermodesulfobacteriota); 7 of 12 orthologous groups present.

- RlmE, 23S rRNA U2552 (ribose-2'-O)-methylase RlmE/FtsJ (COG0293; EC 2.1.1.166): L6434_RS16425 (WP_236889173.1, 208 aa)
- RlmF, 23S rRNA A1618 N6-methylase RlmF (COG3129; EC 2.1.1.181): L6434_RS12370 (WP_236888359.1, 325 aa)
- RlmK, 23S rRNA G2069 N7-methylase RlmK or C1962 C5-methylase RlmI (COG1092; EC 2.1.1.264): L6434_RS14965 (WP_236888887.1, 320 aa)
- RlmL, 23S rRNA G2445 N2-methylase RlmL (COG0116; EC 2.1.1.173): L6434_RS00105 (WP_236890709.1, 380 aa), L6434_RS16750 (WP_236889256.1, 398 aa)
- RlmN, 23S rRNA A2503 and tRNA A37 adenine C2-methylase RlmN (COG0820; EC 2.1.1.192): L6434_RS03220 (WP_236891321.1, 359 aa), L6434_RS14430 (WP_236888782.1, 348 aa), L6434_RS21460 (WP_236890161.1, 357 aa)
- RlhA, 23S rRNA C2501 and tRNA U34 5'-hydroxylation protein RlhA/YrrN/YrrO (COG0826): L6434_RS00250 (WP_236890737.1, 608 aa), L6434_RS02165 (WP_236891116.1, 751 aa), L6434_RS19495 (WP_236889802.1, 430 aa), L6434_RS20925 (WP_236890060.1, 664 aa)
- RluA, 23S rRNA- or tRNA-specific pseudouridine synthase RluA (COG0564; EC 5.4.99.28;EC 5.4.99.29): L6434_RS08095 (WP_236892389.1, 245 aa), L6434_RS09320 (WP_236892627.1, 293 aa), L6434_RS10005 (WP_236892759.1, 261 aa), L6434_RS14260 (WP_236888750.1, 291 aa), L6434_RS21565 (WP_236890180.1, 313 aa)
Not found in this genome: RlmH (COG1576), RlmJ (COG2961), RlmM (COG2933), MrnC (COG1939), YhaM (COG3481)
